Pathway: D-Amino acid metabolism - Aquimarina rhodophyticola
KEGG pathway arho00470
Organism: Aquimarina rhodophyticola (Prokaryotes > Bacteria > Bacteroidota > Aquimarina)
Derived from the reference map by orthology, which does not show that the pathway is active here.
Only part of this genome's gene assignments is listed here.
Class: Metabolism > Metabolism of other amino acids

[Reactions]
L-Alanine <=> D-Alanine (R00401, EC 5.1.1.1). Catalysed by alanine racemase: alr (ACE939_13735).
D-Glutamate => UDP-N-acetylmuramoyl-L-alanyl-D-glutamate. ATP + UDP-N-acetylmuramoyl-L-alanine + D-Glutamate <=> ADP + Orthophosphate + UDP-N-acetylmuramoyl-L-alanyl-D-glutamate (R02783, EC 6.3.2.9). Catalysed by UDP-N-acetylmuramoylalanine--D-glutamate ligase: murD (ACE939_10410).
L-Glutamate <=> D-Glutamate (R00260, EC 5.1.1.3). Catalysed by glutamate racemase: murI (ACE939_11220).
LL-2,6-Diaminoheptanedioate <=> meso-2,6-Diaminoheptanedioate (R02735, EC 5.1.1.7). Catalysed by diaminopimelate epimerase: dapF (ACE939_02455).
meso-2,6-Diaminoheptanedioate => L-Lysine. meso-2,6-Diaminoheptanedioate <=> L-Lysine + CO2 (R00451, EC 4.1.1.20). Catalysed by diaminopimelate decarboxylase: ACE939_03985.
